Organism: Hoeflea phototrophica DFL-43. Proteins placed by automatic annotation (unreviewed entries).

Sub-pathway: UDP from UMP (UMPK route)
Step 1 of 1: UMP kinase (EC 2.7.4.22). Genes: pyrH (HPDFL43_07062, A9DCW5)
  UMP + ATP = UDP + ADP [RHEA:24400]

Sub-pathway: CTP from UDP
Step 2 of 2: CTP synthase (glutamine hydrolyzing) (EC 6.3.4.2). Genes: pyrG (HPDFL43_07469, A9D8P7)
  UTP + L-glutamine + ATP + H2O = CTP + L-glutamate + ADP + phosphate + 2 H(+) [RHEA:26426]
  UTP + NH4(+) + ATP = CTP + ADP + phosphate + 2 H(+) [RHEA:16597]
  L-glutamine + H2O = L-glutamate + NH4(+) [RHEA:15889]

Pathway: CTP biosynthesis via de novo pathway (pyrimidine metabolism) in Hoeflea phototrophica DFL-43.
